KBase model GCF_000091665.1: Glycerophospholipid metabolism
Organism: Methanocaldococcus jannaschii DSM 2661
27 reactions and 3 genes.
The model file names no subsystems; reactions are grouped by the subsystem or pathway that their identifiers have in BiGG, VMH, KEGG or MetaCyc, so a group may be only a fragment of its pathway.

1. CDP-diacylglycerol synthetase (n-C14:1), EC 2.7.7.41
   CTP + 1,2-ditetradec-7-enoyl-sn-glycerol 3-phosphate <-> PPi + H+ + CDP-1,2-ditetradec-7-enoylglycerol  (cytosol)
   Genes: MJ_RS08525

2. Phosphatidylserine syntase (n-C14:1), EC 2.7.8.8
   L-Serine + CDP-1,2-ditetradec-7-enoylglycerol -> CMP + 2 H+ + phosphatidylserine ditetradec-7-enoyl  (cytosol)
   Genes: pssA [MJ_RS06485]

3. Phosphatidylserine decarboxylase (n-C14:1), EC 4.1.1.65
   2 H+ + phosphatidylserine ditetradec-7-enoyl <-> CO2 + phosphatidylethanolamine ditetradec-7-enoyl  (cytosol)
   Genes: MJ_RS04375

4. CDP-diacylglycerol synthetase (n-C12:0), EC 2.7.7.41
   CTP + 1,2-didodecanoyl-sn-glycerol 3-phosphate <-> PPi + H+ + CDP-1,2-didodecanoylglycerol  (cytosol)
   Genes: MJ_RS08525

5. Phosphatidylserine syntase (n-C12:0), EC 2.7.8.8
   L-Serine + CDP-1,2-didodecanoylglycerol -> CMP + 2 H+ + phosphatidylserine didodecanoyl  (cytosol)
   Genes: pssA [MJ_RS06485]

6. Phosphatidylserine decarboxylase (n-C12:0), EC 4.1.1.65
   2 H+ + phosphatidylserine didodecanoyl <-> CO2 + phosphatidylethanolamine didodecanoyl  (cytosol)
   Genes: MJ_RS04375

7. CDP-diacylglycerol synthetase (n-C16:1), EC 2.7.7.41
   CTP + 1,2-dihexadec-9-enoyl-sn-glycerol 3-phosphate <-> PPi + H+ + CDP-1,2-dihexadec-9-enoylglycerol  (cytosol)
   Genes: MJ_RS08525

8. Phosphatidylserine syntase (n-C16:1), EC 2.7.8.8
   L-Serine + CDP-1,2-dihexadec-9-enoylglycerol -> CMP + 2 H+ + phosphatidylserine dihexadec-9-enoyl  (cytosol)
   Genes: pssA [MJ_RS06485]

9. Phosphatidylserine decarboxylase (n-C16:1), EC 4.1.1.65
   2 H+ + phosphatidylserine dihexadec-9-enoyl <-> CO2 + phosphatidylethanolamine dihexadec-9enoyl  (cytosol)
   Genes: MJ_RS04375

10. CDP-diacylglycerol synthetase (n-C18:1), EC 2.7.7.41
   CTP + 1,2-dioctadec-11-enoyl-sn-glycerol 3-phosphate <-> PPi + H+ + CDP-1,2-dioctadec-11-enoylglycerol  (cytosol)
   Genes: MJ_RS08525

11. Phosphatidylserine syntase (n-C18:1), EC 2.7.8.8
   L-Serine + CDP-1,2-dioctadec-11-enoylglycerol -> CMP + 2 H+ + phosphatidylserine dioctadec-11-enoyl  (cytosol)
   Genes: pssA [MJ_RS06485]

12. Phosphatidylserine decarboxylase (n-C18:1), EC 4.1.1.65
   2 H+ + phosphatidylserine dioctadec-11-enoyl <-> CO2 + phosphatidylethanolamine dioctadec-11-enoyl  (cytosol)
   Genes: MJ_RS04375

13. CDP-diacylglycerol synthetase (n-C16:0), EC 2.7.7.41
   CTP + 1,2-dihexadecanoyl-sn-glycerol 3-phosphate <-> PPi + H+ + CDP-1,2-dihexadecanoylglycerol  (cytosol)
   Genes: MJ_RS08525

14. Phosphatidylserine syntase (n-C16:0), EC 2.7.8.8
   L-Serine + CDP-1,2-dihexadecanoylglycerol -> CMP + 2 H+ + phosphatidylserine dihexadecanoyl  (cytosol)
   Genes: pssA [MJ_RS06485]

15. Phosphatidylserine decarboxylase (n-C16:0), EC 4.1.1.65
   2 H+ + phosphatidylserine dihexadecanoyl <-> CO2 + phosphatidylethanolamine dihexadecanoyl  (cytosol)
   Genes: MJ_RS04375

16. CDP-diacylglycerol synthetase (n-C14:0), EC 2.7.7.41
   CTP + 1,2-ditetradecanoyl-sn-glycerol 3-phosphate <-> PPi + H+ + CDP-1,2-ditetradecanoylglycerol  (cytosol)
   Genes: MJ_RS08525

17. Phosphatidylserine syntase (n-C14:0), EC 2.7.8.8
   L-Serine + CDP-1,2-ditetradecanoylglycerol -> CMP + 2 H+ + phosphatidylserine ditetradecanoyl  (cytosol)
   Genes: pssA [MJ_RS06485]

18. Phosphatidylserine decarboxylase (n-C14:0), EC 4.1.1.65
   2 H+ + phosphatidylserine ditetradecanoyl <-> CO2 + phosphatidylethanolamine ditetradecanoyl  (cytosol)
   Genes: MJ_RS04375

19. sn-Glycerol-3-phosphate:NAD+ 2-oxidoreductase, EC 1.1.1.8, 1.1.1.94
   NADH + H+ + Glycerone-phosphate -> NAD + Glycerol-3-phosphate  (cytosol)

20. Lysophospholipase L2 (2-acylglycerophosphotidate, n-C18:0), EC 3.1.1.5
   2 H+ + Glycerol-3-phosphate + ocdca -> H2O + 2-octadecanoyl-sn-glycerol 3-phosphate  (cytosol)

21. Phospholipase A1 (phosphatidate, n-C18:0) (periplasm), EC 3.1.1.32
   H+ + ocdca + 2-octadecanoyl-sn-glycerol 3-phosphate -> H2O + 1,2-dioctadecanoyl-sn-glycerol 3-phosphate  (cytosol)

22. CDP-diacylglycerol synthetase (n-C18:0), EC 2.7.7.41
   CTP + 1,2-dioctadecanoyl-sn-glycerol 3-phosphate <-> PPi + H+ + CDP-1,2-dioctadecanoylglycerol  (cytosol)
   Genes: MJ_RS08525

23. Phosphatidylserine syntase (n-C18:0), EC 2.7.8.8
   L-Serine + CDP-1,2-dioctadecanoylglycerol -> CMP + 2 H+ + phosphatidylserine dioctadecanoyl  (cytosol)
   Genes: pssA [MJ_RS06485]

24. Phosphatidylserine decarboxylase (n-C18:0), EC 4.1.1.65
   2 H+ + phosphatidylserine dioctadecanoyl <-> CO2 + phosphatidylethanolamine dioctadecanoyl  (cytosol)
   Genes: MJ_RS04375

25. Glycerophosphodiester phosphodiesterase (Glycerophosphoglycerol), EC 3.1.4.46
   H+ + Glycerol-3-phosphate + Glycerol -> H2O + Glycerophosphoglycerol  (cytosol)

26. Lysophospholipase L1 (2-acylglycerophosphoglycerol, n-C18:0) (periplasm), EC 3.1.1.5
   H+ + ocdca + Glycerophosphoglycerol -> H2O + 1-Acyl-sn-glycero-3-phosphoglycerol octadecanoyl  (cytosol)

27. Phospholipase A2 (phosphatidylglycerol, n-C18:0) (periplasm), EC 3.1.1.4
   H+ + ocdca + 1-Acyl-sn-glycero-3-phosphoglycerol octadecanoyl -> H2O + Phosphatidylglycerol dioctadecanoyl  (cytosol)

Genes: MJ_RS08525, pssA, MJ_RS04375